Organism: Arthrobacter pigmenti. Proteins placed by automatic annotation (unreviewed entries).

Sub-pathway: D-ribose 5-phosphate from beta-D-ribopyranose
Step 2 of 2: ribokinase (EC 2.7.1.15). Genes: rbsK (BJ994_001771, A0A846RSP7), rbsK (BJ994_002788, A0A846RT66), rbsK (BJ994_002631, A0A846RVB6)
  D-ribose + ATP = D-ribose 5-phosphate + ADP + H(+) [RHEA:13697]

Pathway: D-ribose degradation (carbohydrate metabolism) in Arthrobacter pigmenti.
